Organism: Vibrio genomosp. F6 str. FF-238. Proteins placed by automatic annotation (unreviewed entries).

Sub-pathway: CTP from cytidine
Step 1 of 3: uridine/cytidine kinase (EC 2.7.1.48). Genes: udk (A130_04540, A0A1E5D260)
  uridine + ATP = UMP + ADP + H(+) [RHEA:16825]
  cytidine + ATP = CMP + ADP + H(+) [RHEA:24674]

Pathway: CTP biosynthesis via salvage pathway (pyrimidine metabolism) in Vibrio genomosp. F6 str. FF-238.
